Galactose metabolism in Pteropus alecto

Class: Carbohydrate metabolism. Proteins placed by automatic annotation (unreviewed entries).

Member: aldose 1-epimerase (EC 5.1.3.3). Genes: PAL_GLEAN10021331 (L5KU76)
  alpha-D-glucose = beta-D-glucose [RHEA:10264]
  alpha-D-galactose = beta-D-galactose [RHEA:28675]
Member: UDP-glucose--hexose-1-phosphate uridylyltransferase (EC 2.7.7.12). Genes: PAL_GLEAN10008270 (L5KEY5)
  alpha-D-galactose 1-phosphate + UDP-alpha-D-glucose = alpha-D-glucose 1-phosphate + UDP-alpha-D-galactose [RHEA:13989]
Member: UDP-glucose 4-epimerase (EC 5.1.3.2); UDP-N-acetylglucosamine 4-epimerase (EC 5.1.3.7). Genes: PAL_GLEAN10015156 (L5JRU1)
  UDP-alpha-D-glucose = UDP-alpha-D-galactose [RHEA:22168]
  UDP-N-acetyl-alpha-D-glucosamine = UDP-N-acetyl-alpha-D-galactosamine [RHEA:20517]
